Organism: Furfurilactobacillus rossiae L1, genome GCF_013394005.1 (Bacilli); 8 of 14 orthologous groups of one pathway present.

- GlnS, Glutamyl-tRNA synthetase (COG0008; EC 6.1.1.17): LROSL1_RS10430 (WP_017260996.1, 495 aa)
  tRNA(Glu) + L-glutamate + ATP = L-glutamyl-tRNA(Glu) + AMP + diphosphate
- HemA, Glutamyl-tRNA reductase (COG0373; EC 1.2.1.70): LROSL1_RS08275 (WP_178914320.1, 431 aa)
  (S)-4-amino-5-oxopentanoate + tRNA(Glu) + NADP(+) = L-glutamyl-tRNA(Glu) + NADPH + H(+)
- HemL, Glutamate-1-semialdehyde aminotransferase (COG0001; EC 5.4.3.8): LROSL1_RS08260 (WP_178914318.1, 430 aa)
  (S)-4-amino-5-oxopentanoate = 5-aminolevulinate
- HemB, Delta-aminolevulinic acid dehydratase (porphobilinogen synthase) (COG0113; EC 4.2.1.24): LROSL1_RS08265 (WP_017262902.1, 321 aa)
  2 5-aminolevulinate = porphobilinogen + 2 H2O + H(+)
- HemC, Porphobilinogen deaminase (COG0181; EC 2.5.1.61): LROSL1_RS08270 (WP_178914319.1, 309 aa)
  4 porphobilinogen + H2O = hydroxymethylbilane + 4 NH4(+)
- HemD, Uroporphyrinogen-III synthase (COG1587; EC 4.2.1.75): LROSL1_RS08235 (WP_178914314.1, 243 aa)
  hydroxymethylbilane = uroporphyrinogen III + H2O
- FldA, Protoporphyrinogen IX dehydrogenase (menaquionone) (COG0716; EC 1.3.5.3): LROSL1_RS01355 (WP_178913470.1, 143 aa), LROSL1_RS02755 (WP_178913658.1, 171 aa), LROSL1_RS02775 (WP_178913660.1, 176 aa), LROSL1_RS04715 (WP_178913898.1, 152 aa), LROSL1_RS08395 (WP_017262875.1, 148 aa), LROSL1_RS11820 (WP_178914699.1, 158 aa)
  protoporphyrinogen IX + 3 a quinone = protoporphyrin IX + 3 a quinol
- CysG2, Siroheme synthase (precorrin-2 oxidase/ferrochelatase domain) (COG1648; EC 1.3.1.76): LROSL1_RS08280 (WP_225440576.1, 148 aa)
  precorrin-2 + NAD(+) = sirohydrochlorin + NADH + 2 H(+)
Not found in this genome: HemE (COG0407), HemF (COG0408), HemN (COG0635), HemY (COG1232), HemJ (COG1981), HemH (COG0276)

Pathway or system: Heme biosynthesis.
